L-methionine biosynthesis via salvage pathway in Latilactobacillus fuchuensis

Class: Amino-acid biosynthesis. Proteins placed by automatic annotation (unreviewed entries).

Sub-pathway: S-methyl-5-thio-alpha-D-ribose 1-phosphate from S-methyl-5'-thioadenosine (hydrolase route)
Step 1 of 2: adenosylhomocysteine nucleosidase (EC 3.2.2.9). Genes: mtnN (LFUMFP_250150, A0A2N9DVV3)
  5'-deoxyadenosine + H2O = 5-deoxy-D-ribose + adenine [RHEA:29859]
